Organism: Terracoccus luteus. Proteins placed by automatic annotation (unreviewed entries).

Member: phenylacetate--CoA ligase (EC 6.2.1.30). Genes: DFJ68_3475 (A0A495Y3S9)
  2-phenylacetate + ATP + CoA = phenylacetyl-CoA + AMP + diphosphate [RHEA:20956]

Pathway: phenylacetate degradation (aromatic compound metabolism) in Terracoccus luteus.
